Organism: Pseudoroseicyclus aestuarii. Proteins placed by automatic annotation (unreviewed entries).

Member: glutathione gamma-glutamate hydrolase (EC 3.4.19.13); gamma-glutamyltransferase (EC 2.3.2.2). Genes: DFP88_10627 (A0A318SS56)
  an S-substituted glutathione + H2O = an S-substituted L-cysteinylglycine + L-glutamate [RHEA:59468]
  glutathione + H2O = L-cysteinylglycine + L-glutamate [RHEA:28807]
  an N-terminal (5-L-glutamyl)-[peptide] + an alpha-amino acid = 5-L-glutamyl amino acid + an N-terminal L-alpha-aminoacyl-[peptide] [RHEA:23904]

Pathway: glutathione metabolism (sulfur metabolism) in Pseudoroseicyclus aestuarii.
